Entner-Doudoroff pathway in Sulfitobacter guttiformis

Class: Carbohydrate metabolism. Proteins placed by automatic annotation (unreviewed entries).

Member: phosphogluconate dehydratase (EC 4.2.1.12). Genes: edd (C8N30_2410, A0A420DTY4)
  6-phospho-D-gluconate = 2-dehydro-3-deoxy-6-phospho-D-gluconate + H2O [RHEA:17277]
